Pathway: Valine, leucine and isoleucine biosynthesis - Glossina fuscipes (tsetse fly)
KEGG pathway gfs00290
Organism: Glossina fuscipes (tsetse fly) (Eukaryotes > Animals > Insects > Diptera)
The steps and any description are KEGG's general ones. This genome's genes are matched to them by orthology.
Class: Metabolism > Amino acid metabolism

Reactions:
* 3-Methyl-2-oxobutanoic acid => L-Valine. L-Valine + 2-Oxoglutarate <=> 3-Methyl-2-oxobutanoic acid + L-Glutamate (R01214, EC 2.6.1.42). Catalysed by branched-chain amino acid aminotransferase: Bcat (119632569).
* (S)-3-Methyl-2-oxopentanoic acid => L-Isoleucine. L-Isoleucine + 2-Oxoglutarate <=> (S)-3-Methyl-2-oxopentanoic acid + L-Glutamate (R02199, EC 2.6.1.42). Catalysed by branched-chain amino acid aminotransferase: Bcat.
* L-Leucine <=> 4-Methyl-2-oxopentanoate. L-Leucine + 2-Oxoglutarate <=> 4-Methyl-2-oxopentanoate + L-Glutamate (R01090, EC 2.6.1.42). Catalysed by branched-chain amino acid aminotransferase: Bcat.
